(R)-pantothenate biosynthesis in Anaerobium acetethylicum

Class: Cofactor biosynthesis. Proteins placed by automatic annotation (unreviewed entries).

Sub-pathway: (R)-pantoate from 3-methyl-2-oxobutanoate
Step 1 of 2: 3-methyl-2-oxobutanoate hydroxymethyltransferase (EC 2.1.2.11). Genes: panB (SAMN05421730_100279, A0A1D3TQ50)
  (6R)-5,10-methylene-5,6,7,8-tetrahydrofolate + 3-methyl-2-oxobutanoate + H2O = 2-dehydropantoate + (6S)-5,6,7,8-tetrahydrofolate [RHEA:11824]
Step 2 of 2: 2-dehydropantoate 2-reductase (EC 1.1.1.169). Genes: SAMN05421730_1003111 (A0A1D3TQV4), SAMN05421730_104121 (A0A1D3TYD2)
  (R)-pantoate + NADP(+) = 2-dehydropantoate + NADPH + H(+) [RHEA:16233]

Sub-pathway: beta-alanine from L-aspartate
Step 1 of 1: aspartate 1-decarboxylase (EC 4.1.1.11). Genes: panD (SAMN05421730_100281, A0A1D3TQ58)
  L-aspartate + H(+) = beta-alanine + CO2 [RHEA:19497]

Sub-pathway: (R)-pantothenate from (R)-pantoate and beta-alanine
Step 1 of 1: pantoate--beta-alanine ligase (AMP-forming) (EC 6.3.2.1). Genes: panC (SAMN05421730_100280, A0A1D3TQ94)
  (R)-pantoate + beta-alanine + ATP = (R)-pantothenate + AMP + diphosphate + H(+) [RHEA:10912]
